Pathway: Vancomycin resistance - Brevibacillus laterosporus
KEGG pathway blr01502
Organism: Brevibacillus laterosporus (Prokaryotes > Bacteria > Bacilli > Brevibacillus)
Genes are placed on KEGG's reference pathway by orthology. The organism may not use every step.
Class: Human Diseases > Drug resistance: antimicrobial

Interactions and regulation (reference wiring, genes placed by orthology)
* Key: -> activation, -| inhibition, => induced expression, =| repressed expression, --- binding, -+- dissociation, ..> indirect effect, -/- lost interaction, ... state change.
* yycF_7 => BRLA_c023540 [vanY]/BRLA_c025990 [vanY]/BRLA_c030580 [vanY]

Genes
* yycF_7 (BRLA_c026950): transcriptional regulatory protein YycF [K18349]
* BRLA_c014060: D-alanine--D-alanine ligase [K01921; EC 6.3.2.4]
* BRLA_c004250: alanine racemase [K01775; EC 5.1.1.1]
* BRLA_c041830: alanine racemase [K01775; EC 5.1.1.1]
* BRLA_c014080: UDP-N-acetylmuramoyl-tripeptide--D-alanyl-D-alanine ligase [K01929; EC 6.3.2.10]
* BRLA_c034920: phospho-N-acetylmuramoyl-pentapeptide-transferase [K01000; EC 2.7.8.13]
* BRLA_c034890: UDP-N-acetylglucosamine--N-acetylmuramyl-(pentapeptide) pyrophosphoryl-undecaprenol N-acetylglucosamine transferase [K02563; EC 2.4.1.227]
* BRLA_c023540: D-alanyl-D-alanine carboxypeptidase [K07260; EC 3.4.17.14]
* BRLA_c025990: D-alanyl-D-alanine carboxypeptidase [K07260; EC 3.4.17.14]
* BRLA_c030580: D-alanyl-D-alanine carboxypeptidase [K07260; EC 3.4.17.14]
